Organism: Mus musculus
Source: Rat Genome Database disease ontology annotations
Evidence codes: ISO sequence orthology

Genes annotated directly (1):
- Ryr3 (ryanodine receptor 3): ISO from OMIM; ISO from ClinVar PMID:17576681

Disease: congenital myopathy 20
A congenital myopathy that has material basis in homozygous or compound heterozygous mutation in the RYR3 gene on chromosome 15q13 and that shows wide phenotypic variability. Some patients present in early childhood with proximal muscle weakness affecting the lower and upper limbs resulting in difficulties running and climbing, whereas others present soon after birth with congenital limb or distal contractures.
Identifier: DOID:0081352
Synonyms: CMYO20; CMYP20
Parent terms: is a autosomal recessive disease; is a congenital myopathy
